Biotin metabolism - Francisella sp. MA067296
KEGG pathway frm00780
Organism: Francisella sp. MA067296 (Prokaryotes > Bacteria > other Gammaproteobacteria > Francisella)
Genes are placed on KEGG's reference pathway by orthology. The organism may not use every step.
Class: Metabolism > Metabolism of cofactors and vitamins

Pimeloyl-ACP biosynthesis, BioC-BioH pathway, malonyl-ACP => pimeloyl-ACP (module M00572, partly present):
(1) Malonyl-[acyl-carrier protein] => Malonyl-[acp] methyl ester. S-Adenosyl-L-methionine + Malonyl-[acyl-carrier protein] <=> S-Adenosyl-L-homocysteine + Malonyl-[acp] methyl ester (R09543, EC 2.1.1.197). Catalysed by malonyl-CoA O-methyltransferase: BBG19_0837, BBG19_1344.
(2) Malonyl-[acp] methyl ester => 3-Ketoglutaryl-[acp] methyl ester. Malonyl-[acp] methyl ester + Malonyl-[acyl-carrier protein] <=> 3-Ketoglutaryl-[acp] methyl ester + CO2 + Acyl-carrier protein (R10115, EC 2.3.1.179). Catalysed by 3-oxoacyl-[acyl-carrier-protein] synthase II: BBG19_0451.
(3) 3-Ketoglutaryl-[acp] methyl ester => 3-Hydroxyglutaryl-[acp] methyl ester. 3-Ketoglutaryl-[acp] methyl ester + NADPH + H+ <=> 3-Hydroxyglutaryl-[acp] methyl ester + NADP+ (R10116, EC 1.1.1.100). Catalysed by 3-oxoacyl-[acyl-carrier protein] reductase: BBG19_0453.
(4) 3-Hydroxyglutaryl-[acp] methyl ester => Enoylglutaryl-[acp] methyl ester. 3-Hydroxyglutaryl-[acp] methyl ester <=> Enoylglutaryl-[acp] methyl ester + H2O (R10117, EC 4.2.1.59). Catalysed by 3-hydroxyacyl-[acyl-carrier-protein] dehydratase: BBG19_0307.
(5) Enoylglutaryl-[acp] methyl ester => Glutaryl-[acp] methyl ester. Enoylglutaryl-[acp] methyl ester + NADPH + H+ <=> Glutaryl-[acp] methyl ester + NADP+ (R10118, EC 1.3.1.10). Catalysed by enoyl-[acyl-carrier protein] reductase I: BBG19_0591.
(6) Glutaryl-[acp] methyl ester => 3-Ketopimeloyl-[acp] methyl ester. Glutaryl-[acp] methyl ester + Malonyl-[acyl-carrier protein] <=> 3-Ketopimeloyl-[acp] methyl ester + CO2 + Acyl-carrier protein (R10119, EC 2.3.1.179). Catalysed by 3-oxoacyl-[acyl-carrier-protein] synthase II: BBG19_0451.
(7) 3-Ketopimeloyl-[acp] methyl ester => 3-Hydroxypimeloyl-[acp] methyl ester. 3-Ketopimeloyl-[acp] methyl ester + NADPH + H+ <=> 3-Hydroxypimeloyl-[acp] methyl ester + NADP+ (R10120, EC 1.1.1.100). Catalysed by 3-oxoacyl-[acyl-carrier protein] reductase: BBG19_0453.
(8) 3-Hydroxypimeloyl-[acp] methyl ester => Enoylpimeloyl-[acp] methyl ester. 3-Hydroxypimeloyl-[acp] methyl ester <=> Enoylpimeloyl-[acp] methyl ester + H2O (R10121, EC 4.2.1.59). Catalysed by 3-hydroxyacyl-[acyl-carrier-protein] dehydratase: BBG19_0307.
(9) Enoylpimeloyl-[acp] methyl ester => Pimeloyl-[acyl-carrier protein] methyl ester. Enoylpimeloyl-[acp] methyl ester + NADPH + H+ <=> Pimeloyl-[acyl-carrier protein] methyl ester + NADP+ (R10122, EC 1.3.1.10). Catalysed by enoyl-[acyl-carrier protein] reductase I: BBG19_0591.
(10) Pimeloyl-[acyl-carrier protein] methyl ester => Pimeloyl-[acyl-carrier protein]. Reaction R09725. No gene is listed for this step.

Biotin biosynthesis, pimeloyl-ACP/CoA => biotin (module M00123, partly present):
(1) Pimeloyl-[acyl-carrier protein] => 8-Amino-7-oxononanoate. Pimeloyl-[acyl-carrier protein] + L-Alanine <=> 8-Amino-7-oxononanoate + Acyl-carrier protein + CO2 (R10124, EC 2.3.1.47). Catalysed by 8-amino-7-oxononanoate synthase: BBG19_0838.
(2) New starting compound: Pimeloyl-CoA => 8-Amino-7-oxononanoate. Pimeloyl-CoA + L-Alanine <=> 8-Amino-7-oxononanoate + CoA + CO2 (R03210, EC 2.3.1.47). Catalysed by 8-amino-7-oxononanoate synthase: BBG19_0838.
(3) 8-Amino-7-oxononanoate => 7,8-Diaminononanoate. S-Adenosyl-L-methionine + 8-Amino-7-oxononanoate <=> S-Adenosyl-4-methylthio-2-oxobutanoate + 7,8-Diaminononanoate (R03231, EC 2.6.1.62). Catalysed by adenosylmethionine---8-amino-7-oxononanoate aminotransferase: BBG19_0840.
(4) 7,8-Diaminononanoate => Dethiobiotin. Reaction R03182. No gene is listed for this step.
(5) Dethiobiotin => Biotin. Dethiobiotin + Sulfur donor + 2 S-Adenosyl-L-methionine + 2 e- + 2 H+ <=> Biotin + 2 L-Methionine + 2 5'-Deoxyadenosine (R01078, EC 2.8.1.6). Catalysed by biotin synthase: BBG19_0839.

Further reactions:
- Biotin => Biotinyl-5'-AMP. ATP + Biotin <=> Diphosphate + Biotinyl-5'-AMP (R01074, EC 6.3.4.15). Catalysed by BirA family transcriptional regulator, biotin operon repressor / biotin---[acetyl-CoA-carboxylase] ligase: BBG19_0836, BBG19_1228.
- Biotinyl-5'-AMP => Holo-[carboxylase]. Biotinyl-5'-AMP + Apo-[carboxylase] <=> AMP + Holo-[carboxylase] (R05145, EC 6.3.4.15). Catalysed by BirA family transcriptional regulator, biotin operon repressor / biotin---[acetyl-CoA-carboxylase] ligase: BBG19_0836, BBG19_1228.
